Organism: Vescimonas fastidiosa MM35, genome GCF_018326305.1 (Clostridia); 9 of 16 orthologous groups of one pathway present.

- RsmA, 16S rRNA A1518 and A1519 N6-dimethyltransferase RsmA/KsgA/DIM1 (COG0030; EC 2.1.1.182): KI236_RS03545 (WP_212819393.1, 287 aa), KI236_RS11300 (WP_001038795.1, 245 aa)
- RsmB, 16S rRNA C967 or C1407 C5-methylase, RsmB/RsmF family (COG0144; EC 2.1.1.176): KI236_RS02665 (WP_212819062.1, 446 aa)
- RsmD, 16S rRNA G966 N2-methylase RsmD (COG0742; EC 2.1.1.171): KI236_RS00390 (WP_212818340.1, 181 aa)
- RsmG, 16S rRNA G527 N7-methylase RsmG (COG0357; EC 2.1.1.170): KI236_RS08760 (WP_212821235.1, 232 aa)
- RmsH, 16S rRNA C1402 N4-methylase RsmH (COG0275; EC 2.1.1.199): KI236_RS00410 (WP_212818348.1, 321 aa)
- RsmI, 16S rRNA C1402 (ribose-2'-O) methylase RsmI (COG0313; EC 2.1.1.198): KI236_RS09395 (WP_212821411.1, 277 aa)
- RimM, 16S rRNA maturation factor RimM (COG0806): KI236_RS04330 (WP_212819626.1, 168 aa)
- RsuA, 16S rRNA U516 or 23S rRNA U2605 pseudouridylate synthase RsuA (COG1187; EC 5.4.99.19): KI236_RS02565 (WP_212820604.1, 238 aa), KI236_RS10780 (WP_212821763.1, 260 aa)
- YbeY, 16S rRNA maturation RNase YbeY (COG0319): KI236_RS09165 (WP_212821335.1, 164 aa)
Not found in this genome: RsmC (COG2813), RsmE (COG1385), IMP4 (COG2136), Nop10 (COG2260), Tsr3 (COG2042), GAR1 (COG3277), RlmE (COG0293)

Pathway or system: 16S rRNA modification.
